Organism: Amaranthus hypochondriacus
Source: AhypochondriacusCyc enzyme list, placed on PMN pathways by enzyme name (computationally predicted pathway/genome database)

Steps:
1. H+ + methylglyoxal + NADPH => hydroxyacetone + NADP+ (EC 1.1.1.21)
   enzyme: methylglyoxal reductase, encoded by AH018876, AH018877, AH012196, AH011698, AH010450, AH010449, AH007071, AH020251, AH020252
2. hydroxyacetone + NADH + H+ <=> (S)-propane-1,2-diol + NAD+
   no enzyme is linked to this step in the database

Genes (9): AH018876, AH018877, AH012196, AH011698, AH010450, AH010449, AH007071, AH020251, AH020252

The pathway described above is: methylglyoxal degradation III

Identifier: PWY-5453
Pathway class: Methylglyoxal Detoxification
Linked pathways: methylglyoxal -> L-threonine degradation III (to methylglyoxal)
Evidence in the reference record: experimental

Summary (from the reference record of this pathway):
General Background

Methylglyoxal is produced in small amounts during glycolysis (via glycerone phosphate), fatty acid metabolism (via acetone), and protein metabolism (via aminoacetone). Methylglyoxal is highly toxic, most likely as a result of its interaction with protein side chains (see [PMID 10597025] for a review). There are several pathways for the detoxification of methylglyoxal, based on different enzymes that are able to convert methylglyoxal to less toxic compounds. These enzymes include glyoxalase enzymes, methylglyoxal reductases, aldose reductases, aldehyde reductases and methylglyoxal dehydrogenases.

About This Pathway

There are several pathways for the removal of methylglyoxal. In this pathway, methylglyoxal is reduced to acetol by the action of various enymes possessing L-glyceraldehyde 3-phosphate reductase activity. Most of the enzymes that have been characterized with this activity belong to the family of NADPH-dependent aldo-keto reductases (AKRs). For example, the human aldose reductase (EC 1.1.1.21) and aldehyde reductase (EC 1.1.1.2) are both capable of reducing methylglyoxal to acetol [PMID 1537826]. Other mammalian AKRs that were shown to catalyze this reaction include AKR1, AKR1A, AKR1B1, AKR7, AKR7A2 and AKR7A5 [PMID 16919, 10510318, 12123834, 12604212].

Several Escherichia coli K-12 enzymes homologous to the mammalian AKRs have also been shown to catalyze the same reaction [PMID 9095467]. Overexpression of the aldo-keto reductase AKR14A1, encoded by the yghZ gene, leads to increased resistance to methylglyoxal [PMID 12583903]. In addition, three other genes ( yeaE, dkgA, and dkgB) were shown to encode proteins with similar activities [PMID 16077126]. All four proteins were purified, and shown to catalyze the reaction in vitro, in the presence of NADPH. A similar enzyme has been identified in cyanobacteria [PMID 16804176].

A variation has been found in the Saccharomycete fungus Cyberlindnera mrakii, in which an NADH-dependent methylglyoxal reductase has been documented [Inoue92].

Prolonged incubations of Escherichia coli cell-free extracts with methylglyoxal resulted in conversion of acetol to (S)-propane-1,2-diol [PMID 16077126]. The enzyme proposed to catalyze this reaction is L-1,2-propanediol dehydrogenase / glycerol dehydrogenase [PMID 6183251, 3920199]. A similar conversion has been observed in other microorganisms, such as Thermoanaerobacterium thermosaccharolyticum [Cameron86]. In bacteria (S)-propane-1,2-diol is a dead-end metabolite and exits the cell rapidly [PMID 2644239].

The same reaction has also been observed in mammalian systems, where it is catalyzed by aldose reductase [PMID 1537826]. In mammals (S)-propane-1,2-diol is metabolized in the liver to L-lactate [PMID 1537826].
